One subsystem of AGORA2 Lachnospiraceae nov ERR2221151, a genome-scale metabolic model of Lachnospiraceae nov ERR2221151, version 2.01: 14 reactions and 15 genes.
Reactions are grouped by the subsystem they have in other AGORA2 strains.

1. 4-amino-4-deoxychorismate synthase, EC 2.6.1.85
   chorismate + L-glutamine → 4-amino-4-deoxychorismate + L-glutamate  (cytoplasm)
   Genes: ERR2221151.contigs.RAST.CDS.2691

2. dihydrofolate synthase, EC 6.3.2.12
   ATP + Dihydropteroate + L-glutamate → ADP + 7,8-Dihydrofolate + H+ + phosphate  (cytoplasm)
   Genes: (ERR2221151.contigs.RAST.CDS.692 or ERR2221151.contigs.RAST.CDS.3491) and (ERR2221151.contigs.RAST.CDS.3491 or ERR2221151.contigs.RAST.CDS.692)

3. dihydrofolate reductase, EC 1.5.1.3
   7,8-Dihydrofolate + NADP+ ⇌ Folate + NADPH  (cytoplasm)
   Genes: ERR2221151.contigs.RAST.CDS.2490

4. Dihydrofolate Reductase, EC 1.5.1.3
   7,8-Dihydrofolate + H+ + NADPH ⇌ NADP+ + 5,6,7,8-Tetrahydrofolate  (cytoplasm)
   Genes: ERR2221151.contigs.RAST.CDS.2490

5. TetrahydrofolateL-glutamate gamma-ligase (ADP-forming), EC 6.3.2.17
   ATP + L-glutamate + 5,6,7,8-Tetrahydrofolate → ADP + H+ + phosphate + Tetrahydrofolyl-[Glu](2)  (cytoplasm)
   Genes: (ERR2221151.contigs.RAST.CDS.3491 or ERR2221151.contigs.RAST.CDS.692) and (ERR2221151.contigs.RAST.CDS.3491 or ERR2221151.contigs.RAST.CDS.692)

6. Formate-Tetrahydrofolate Ligase, EC 6.3.2.17
   ATP + Formate + 5,6,7,8-Tetrahydrofolate → 10-Formyltetrahydrofolate + ADP + phosphate  (cytoplasm)
   Genes: ERR2221151.contigs.RAST.CDS.3724

7. Folylpolyglutamate Synthetase (10Fthf), EC 6.3.2.17
   10-Formyltetrahydrofolate + ATP + 4 L-glutamate → 10-formyltetrahydrofolate-[Glu](5) + ADP + 3 H2O + H+ + phosphate  (cytoplasm)
   Genes: (ERR2221151.contigs.RAST.CDS.692 or ERR2221151.contigs.RAST.CDS.3491) and (ERR2221151.contigs.RAST.CDS.692 or ERR2221151.contigs.RAST.CDS.3491)

8. Methenyltetrahydrofolate Cyclohydrolase, EC 3.5.4.9
   H2O + 5,10-Methenyltetrahydrofolate ⇌ 10-Formyltetrahydrofolate + H+  (cytoplasm)
   Genes: ERR2221151.contigs.RAST.CDS.3724 or ((ERR2221151.contigs.RAST.CDS.1164 or ERR2221151.contigs.RAST.CDS.1444) and (ERR2221151.contigs.RAST.CDS.1164 or ERR2221151.contigs.RAST.CDS.1444))

9. Glutamate formiminotransferase (EC 2.1.2.5) @ Glutamate formyltransferase
   5-Formiminotetrahydrofolate + L-glutamate ⇌ N-Formimidoyl-L-glutamate + H+ + 5,6,7,8-Tetrahydrofolate  (cytoplasm)
   Genes: ERR2221151.contigs.RAST.CDS.5233 or ERR2221151.contigs.RAST.CDS.3722 or ERR2221151.contigs.RAST.CDS.1687

10. Meso-diaminopimelate D-dehydrogenase, EC 1.4.1.16
   meso-2,6-Diaminoheptanedioate + H2O + NADP+ ⇌ H+ + L-2-Amino-6-oxopimelate + NADPH + Ammonium  (cytoplasm)
   Genes: ERR2221151.contigs.RAST.CDS.4095

11. Formiminotetrahydrofolate Cyclodeaminase (Ec 4.3.1.4), EC 3.2.1.18
   5-Formiminotetrahydrofolate + 2 H+ ⇌ 5,10-Methenyltetrahydrofolate + Ammonium  (cytoplasm)
   Genes: ERR2221151.contigs.RAST.CDS.5232 or ERR2221151.contigs.RAST.CDS.3723

12. Methylenetetrahydrofolate Dehydrogenase (NADP), EC 1.5.1.5
   5,10-Methylenetetrahydrofolate + NADP+ ⇌ 5,10-Methenyltetrahydrofolate + NADPH  (cytoplasm)
   Genes: (ERR2221151.contigs.RAST.CDS.1164 or ERR2221151.contigs.RAST.CDS.1444) and (ERR2221151.contigs.RAST.CDS.1164 or ERR2221151.contigs.RAST.CDS.1444)

13. 5-Formethyltetrahydrofolate Cyclo-Ligase, EC 6.3.3.2
   5-formyltetrahydrofolate(2-) + ATP → ADP + 5,10-Methenyltetrahydrofolate + phosphate  (cytoplasm)
   Genes: ERR2221151.contigs.RAST.CDS.1983

14. methylenetetrahydrofolate reductase NADPH2, EC 1.5.1.20
   5-Methyltetrahydrofolate + NADP+ ⇌ 2 H+ + 5,10-Methylenetetrahydrofolate + NADPH  (cytoplasm)
   Genes: ERR2221151.contigs.RAST.CDS.3292

Subsystem: Folate metabolism